Sulfur metabolism in Arcobacter cibarius LMG 21996
Subsystem of EMBL GEMs Arcobacter cibarius LMG 21996, a genome-scale metabolic model of Arcobacter cibarius LMG 21996. It holds 4 reactions and 3 genes.
The model file names no subsystems; reactions are grouped by the subsystem or pathway that their identifiers have in BiGG, VMH, KEGG or MetaCyc, so a group may be only a fragment of its pathway.

1. Adenosine 5'-phosphosulfate reductase; (APSR), EC 1.8.4.10
   Adenosine 5'-phosphosulfate + Reduced thioredoxin → AMP + 2 H+ + Sulfite + Oxidized thioredoxin  (cytosol)
   Genes: WP_024775754.1

2. Sulfite reductase (NADPH2) (SULRi), EC 1.8.1.2
   5 H+ + 3 Nicotinamide adenine dinucleotide phosphate - reduced + Sulfite → 3 H2O + Hydrogen sulfide + 3 Nicotinamide adenine dinucleotide phosphate  (cytosol)

3. FMNH2 dependent monooxygenase (FDMOtau)
   Reduced FMN + O2 + Taurine → Aminoacetaldehyde + FMN + H+ + H2O + Sulfite  (cytosol)
   Genes: WP_024776245.1

4. Aminoacetaldehyde oxidation (ALDD31)
   Aminoacetaldehyde + H2O + Nicotinamide adenine dinucleotide → Glycine + 2 H+ + Nicotinamide adenine dinucleotide - reduced  (cytosol)
   Genes: WP_024774511.1